Organism: Cryobacterium gelidum. Proteins placed by automatic annotation (unreviewed entries).

Member: phosphatidylglycerol--prolipoprotein diacylglyceryl transferase (EC 2.5.1.145). Genes: lgt (E3T50_13070, A0A4R9ARX3)
  L-cysteinyl-[prolipoprotein] + a 1,2-diacyl-sn-glycero-3-phospho-(1'-sn-glycerol) = an S-1,2-diacyl-sn-glyceryl-L-cysteinyl-[prolipoprotein] + sn-glycerol 1-phosphate + H(+) [RHEA:56712]

Pathway: lipoprotein biosynthesis (diacylglyceryl transfer) (protein modification) in Cryobacterium gelidum.
